Inorganic Ion Transport and Metabolism in Actinoplanes friuliensis DSM 7358
Subsystem of EMBL GEMs Actinoplanes friuliensis DSM 7358, a genome-scale metabolic model of Actinoplanes friuliensis DSM 7358. It holds 29 reactions and 26 genes.
The model file names no subsystems; reactions are grouped by the subsystem or pathway that their identifiers have in BiGG, VMH, KEGG or MetaCyc, so a group may be only a fragment of its pathway.

1. Cuprous Oxidase (Cu+1), EC 1.16.3
   4 Cu+ + 4 H+ + O2 => 4 Cu2+ + 2 H2O  (periplasm)
   Genes: WP_023361283.1 or WP_023561305.1

2. Glycosyl transferase
   Enterochelin + UDPglucose => H+ + UDP + Enterobactin monoglycosylated  (cytosol)
   Genes: WP_084298259.1

3. Glycosyl transferase
   UDPglucose + Enterobactin monoglycosylated => H+ + UDP + Salmochelin-S4  (cytosol)
   Genes: WP_084298259.1

4. FMNH2-dependent monooxygenase, EC 1.14.14.5
   Reduced FMN + Isethionic acid + O2 => FMN + Glycolaldehyde + H+ + H2O + Sulfite  (cytosol)
   Genes: WP_023363101.1

5. FMNH2-dependent monooxygenase (methanesulfonate), EC 1.14.14.5
   Reduced FMN + Methanesulfonate + O2 => Formaldehyde + FMN + H+ + H2O + Sulfite  (cytosol)
   Genes: WP_023363101.1

6. FMNH2-dependent monooxygenase (ethanesulfonate)
   Ethanesulfonate + Reduced FMN + O2 => Acetaldehyde + FMN + H+ + H2O + Sulfite  (cytosol)
   Genes: WP_023363101.1

7. FMNH2-dependent monooxygenase (butanesulfonate), EC 1.14.14.5
   Butanesulfonate + Reduced FMN + O2 => Butanal + FMN + H+ + H2O + Sulfite  (cytosol)
   Genes: WP_023363101.1

8. FMNH2-dependent monooxygenase (sulfoacetate)
   Reduced FMN + O2 + Sulfoacetate => FMN + Glyoxylate + H+ + H2O + Sulfite  (cytosol)
   Genes: WP_023363101.1

9. Enterochelin transport (secretion periplasm)
   Enterochelin [periplasm] + H+ [periplasm] => H+ [cytosol] + Enterochelin [extracellular space]

10. Magnesium (Mg+2) ABC transporter (ubtake, periplasm), EC 3.6.3.2
   ATP [cytosol] + H2O [cytosol] + Magnesium [periplasm] => ADP [cytosol] + H+ [cytosol] + Magnesium [cytosol] + Phosphate [cytosol]
   Genes: WP_041841509.1

11. Sodium proton antiporter (H:NA is 2) (periplasm)
   Sodium [cytosol] + 2 H+ [periplasm] => 2 H+ [cytosol] + Sodium [periplasm]
   Genes: WP_023357915.1 or WP_052359712.1

12. Sodium transport out via proton antiport (cytoplasm to periplasm)
   Sodium [cytosol] + H+ [periplasm] => H+ [cytosol] + Sodium [periplasm]
   Genes: WP_023360044.1 or WP_023562106.1 or WP_041841267.1 or WP_052359713.1

13. Ammonia reversible transport (periplasm)
   Ammonium [periplasm] <=> Ammonium [cytosol]
   Genes: none (spontaneous)

14. O2 transport via diffusion (periplasm)
   O2 [periplasm] <=> O2 [cytosol]
   Genes: none (spontaneous)

15. Phosphate reversible transport via symport (periplasm)
   H+ [periplasm] + Phosphate [periplasm] <=> H+ [cytosol] + Phosphate [cytosol]
   Genes: WP_023562745.1

16. Salmochelin S4 transport secretion periplasm
   H+ [periplasm] + Salmochelin-S4 [periplasm] => H+ [cytosol] + Salmochelin-S4 [extracellular space]

17. Cobalt (Co+2) transport out via proton antiport (periplasm)
   Co2+ [cytosol] + H+ [periplasm] => H+ [cytosol] + Co2+ [periplasm]
   Genes: WP_023359547.1 or WP_084298143.1

18. Cobalt transport in via permease (no H+)
   Co2+ [periplasm] => Co2+ [cytosol]

19. Iron (II) transport via ABC system (periplasm)
   ATP [cytosol] + H2O [cytosol] + Fe2+ [periplasm] => ADP [cytosol] + Fe2+ [cytosol] + H+ [cytosol] + Phosphate [cytosol]
   Genes: WP_023357979.1 or WP_023359358.1

20. Iron (Fe+2) transport out via proton antiport (periplasm)
   Fe2+ [cytosol] + H+ [periplasm] => H+ [cytosol] + Fe2+ [periplasm]
   Genes: WP_084298143.1

21. Ferroxidase, EC 1.16.3.1
   4 Fe2+ + 4 H+ + O2 => 4 Fe3+ + 2 H2O  (periplasm)
   Genes: WP_023361283.1 or WP_023561305.1

22. Potassium transport in via proton symport (periplasm)
   H+ [periplasm] + Potassium [periplasm] => H+ [cytosol] + Potassium [cytosol]
   Genes: WP_023562613.1 or WP_041841385.1 or WP_052359458.1

23. Potassium transport out via proton antiport (periplasm)
   Potassium [cytosol] + H+ [periplasm] => H+ [cytosol] + Potassium [periplasm]
   Genes: WP_023560620.1 or WP_041841267.1 or WP_052359713.1

24. Manganese (Mn+2) transport out via proton antiport (periplasm)
   Mn2+ [cytosol] + H+ [periplasm] => H+ [cytosol] + Mn2+ [periplasm]
   Genes: WP_023359547.1 or WP_084298143.1

25. Manganese Mn2 transport via ABC system periplasm, EC 3.6.3.35
   ATP [cytosol] + H2O [cytosol] + Mn2+ [periplasm] => ADP [cytosol] + H+ [cytosol] + Mn2+ [cytosol] + Phosphate [cytosol]
   Genes: WP_023359436.1 and WP_023359437.1 and WP_023359438.1

26. Nickle (Ni+2) transport out via proton antiport (periplasm)
   Nickel [cytosol] + H+ [periplasm] => H+ [cytosol] + Nickel [periplasm]
   Genes: WP_023359547.1 or WP_084298143.1

27. Nickel transport via ABC system (uptake, periplasm), EC 3.6.3.24
   ATP [cytosol] + H2O [cytosol] + Nickel [periplasm] => ADP [cytosol] + H+ [cytosol] + Nickel [cytosol] + Phosphate [cytosol]
   Genes: WP_023362549.1 and WP_023362550.1 and WP_023362552.1

28. Zinc (Zn+2) transport out via proton antiport (periplasm)
   Zinc [cytosol] + H+ [periplasm] => H+ [cytosol] + Zinc [periplasm]
   Genes: WP_023359547.1 or WP_084298143.1

29. Zinc (Zn+2) transport via ABC system (periplasm), EC 3.6.3.5
   ATP [cytosol] + H2O [cytosol] + Zinc [periplasm] => ADP [cytosol] + H+ [cytosol] + Phosphate [cytosol] + Zinc [cytosol]
   Genes: WP_023359436.1 and WP_023359437.1 and WP_023359438.1